Polyamine metabolism > putrescine biosynthesis > cytosolic pathway > ornithine decarboxylase
Triticum aestivum, MapMan bin assignment (PLAZA 5.0)

Identifier: 8.1.2.1
Parent bin: Polyamine metabolism > putrescine biosynthesis > cytosolic pathway

Genes assigned to this bin (11):
LOC100682469, LOC123107430, LOC123116572, LOC123116723, LOC123125177, LOC123125306, LOC123154015, LOC123161711, LOC123167963, LOC123169530, TraesCS5B03G0776500
